A KEGG organism pathway
Organism: Oryx dammah (scimitar-horned oryx) (Eukaryotes > Animals > Mammals > Artiodactyla)
The steps and any description are KEGG's general ones. This genome's genes are matched to them by orthology.

## Interactions and regulation (reference wiring, genes placed by orthology)
  TSHB/CGA activates TSHR.
  TSHR activates 120869377 [GNAS]/120869379 [GNAS] and GNAQ.
  GNAQ activates PLCB2 group (PLCB2, PLCB4, PLCB1, PLCB3).
  PLCB2 group activates Diacylglycerol and D-myo-Inositol 1,4,5-trisphosphate.
  D-myo-Inositol 1,4,5-trisphosphate activates ITPR1/ITPR2/ITPR3.
  Diacylglycerol activates PRKCA/PRKCB/PRKCG.
  PRKCA/PRKCB/PRKCG activates PAX8 and CREB1 group (CREB1, ATF2, ATF4, CREB3L4, CREB3L3, CREB3L1, CREB3L2, CREB3, CREB5, ATF6B).
  CREB1 group induces expression of TG.
  PAX8 induces expression of TG.
  120869377 [GNAS]/120869379 [GNAS] activates ADCY1 group (ADCY1, ADCY2, ADCY3, ADCY4, ADCY5, ADCY7, ADCY8, ADCY9, 120858160 [ADCY6], 120861292 [ADCY6]).
  ADCY1 group activates 3',5'-Cyclic AMP.
  3',5'-Cyclic AMP activates PRKACB/PRKACA.
  PRKACB/PRKACA activates PAX8 and CREB1 group.
  ASGR2/120866084 [ASGR1] binds TG.
  DUOXA2 activates DUOX2/DUOX1.
  3-Iodo-L-tyrosine binds TG.
  3,5-Diiodo-L-tyrosine binds TG.
  Triiodothyronine binds TG.
  Thyroxine binds TG.
  LRP2 binds TG.

## Genes
  GSR (120865625): glutathione reductase (NADPH) [K00383; EC 1.8.1.7]
  TPO (120864488): thyroid peroxidase [K00431; EC 1.11.1.8]
  GPX2 (120852826): glutathione peroxidase [K00432; EC 1.11.1.9]
  GPX7 (120856141): glutathione peroxidase [K00432; EC 1.11.1.9]
  GPX3 (120863395): glutathione peroxidase [K00432; EC 1.11.1.9]
  GPX1 (120868266): glutathione peroxidase [K00432; EC 1.11.1.9]
  120870407: glutathione peroxidase [K00432; EC 1.11.1.9]
  GPX6 (120870408): glutathione peroxidase [K00432; EC 1.11.1.9]
  GPX8 (120879512): glutathione peroxidase [K00432; EC 1.11.1.9]
  FXYD2 (120876304): sodium/potassium-transporting ATPase subunit gamma isoform X1 [K01538]
  ATP1A2 (120855582): sodium/potassium-transporting ATPase subunit alpha-2 [K01539; EC 7.2.2.13]
  ATP1A4 (120855583): sodium/potassium-transporting ATPase subunit alpha-4 [K01539; EC 7.2.2.13]
  ATP1A1 (120856023): sodium/potassium-transporting ATPase subunit alpha-1 isoform X1 [K01539; EC 7.2.2.13]
  ATP1A3 (120872368): sodium/potassium-transporting ATPase subunit alpha-3 [K01539; EC 7.2.2.13]
  120853069: LOW QUALITY PROTEIN: sodium/potassium-transporting ATPase subunit beta-3-like [K01540]
  ATP1B3 (120858125): sodium/potassium-transporting ATPase subunit beta-3 [K01540]
  ATP1B2 (120866038): sodium/potassium-transporting ATPase subunit beta-2 [K01540]
  ATP1B1 (120880280): sodium/potassium-transporting ATPase subunit beta-1 [K01540]
  ATP1B4 (120881515): protein ATP1B4 isoform X1 [K01540]
  PRKCA (120866588): protein kinase C alpha type isoform X1 [K02677; EC 2.7.11.13]
  TSHR (120852654): thyrotropin receptor [K04249]
  PRKACB (120856949): cAMP-dependent protein kinase catalytic subunit beta isoform X1 [K04345; EC 2.7.11.11]
  PRKACA (120864090): cAMP-dependent protein kinase catalytic subunit alpha [K04345; EC 2.7.11.11]
  ATF4 (120857618): cyclic AMP-dependent transcription factor ATF-4 [K04374]
  ATF2 (120854293): cyclic AMP-dependent transcription factor ATF-2 isoform X1 [K04450]
  120869377: guanine nucleotide-binding protein G(s) subunit alpha isoforms XLas isoform X1 [K04632]
  120869379: neuroendocrine secretory protein 55 [K04632]
  GNAQ (120875860): guanine nucleotide-binding protein G(q) subunit alpha [K04634]
  ITPR1 (120867669): inositol 1,4,5-trisphosphate receptor type 1 isoform X1 [K04958]
  ITPR2 (120858499): inositol 1,4,5-trisphosphate receptor type 2 [K04959]
  ITPR3 (120869823): inositol 1,4,5-trisphosphate receptor type 3 isoform X1 [K04960]
  TSHB (120856037): thyrotropin subunit beta [K05251]
  PLCB2 (120853216): 1-phosphatidylinositol 4,5-bisphosphate phosphodiesterase beta-2 isoform X1 [K05858; EC 3.1.4.11]
  PLCB4 (120869193): 1-phosphatidylinositol 4,5-bisphosphate phosphodiesterase beta-4 isoform X1 [K05858; EC 3.1.4.11]
  PLCB1 (120869195): 1-phosphatidylinositol 4,5-bisphosphate phosphodiesterase beta-1 isoform X1 [K05858; EC 3.1.4.11]
  PLCB3 (120874626): 1-phosphatidylinositol 4,5-bisphosphate phosphodiesterase beta-3 [K05858; EC 3.1.4.11]
  CREB1 (120854564): cyclic AMP-responsive element-binding protein 1 isoform X1 [K05870]
  LRP2 (120854152): low-density lipoprotein receptor-related protein 2 [K06233]
  ADCY1 (120877473): adenylate cyclase type 1 [K08041; EC 4.6.1.1]
  ADCY2 (120879368): adenylate cyclase type 2 [K08042; EC 4.6.1.1]
  ADCY3 (120851596): adenylate cyclase type 3 isoform X1 [K08043; EC 4.6.1.1]
  ADCY4 (120853482): adenylate cyclase type 4 [K08044; EC 4.6.1.1]
  ADCY5 (120870754): adenylate cyclase type 5 [K08045; EC 4.6.1.1]
  120858160: adenylate cyclase 6 [K08046; EC 4.6.1.1]
  120861292: adenylate cyclase 6 [K08046; EC 4.6.1.1]
  ADCY7 (120872811): adenylate cyclase type 7 isoform X1 [K08047; EC 4.6.1.1]
  ADCY8 (120878868): adenylate cyclase type 8 isoform X1 [K08048; EC 4.6.1.1]
  ADCY9 (120874335): adenylate cyclase type 9 [K08049; EC 4.6.1.1]
  CANX (120864350): calnexin [K08054]
  CGA (120862752): glycoprotein hormones alpha chain [K08522]
  CREB5 (120877414): cyclic AMP-responsive element-binding protein 5 isoform X1 [K09047]
  CREB3L4 (120855782): cyclic AMP-responsive element-binding protein 3-like protein 4 isoform X1 [K09048]
  CREB3L3 (120864822): cyclic AMP-responsive element-binding protein 3-like protein 3 isoform X1 [K09048]
  CREB3L1 (120876928): cyclic AMP-responsive element-binding protein 3-like protein 1 isoform X1 [K09048]
  CREB3L2 (120877626): cyclic AMP-responsive element-binding protein 3-like protein 2 [K09048]
  CREB3 (120880365): cyclic AMP-responsive element-binding protein 3 isoform X1 [K09048]
  ATF6B (120870582): cyclic AMP-dependent transcription factor ATF-6 beta isoform X1 [K09049]
  PAX8 (120851469): paired box protein 8 [K09293]
  NKX2-1 (120875072): homeobox protein Nkx-2.1 [K09342]
  FOXE1 (120862602): forkhead box protein E [K09398]
  HSP90B1 (120858639): endoplasmin [K09487]
  HSPA5 (120851994): endoplasmic reticulum chaperone BiP [K09490; EC 5.6.1.10]
  PDIA4 (120877872): protein disulfide-isomerase A4 [K09582; EC 5.3.4.1]
  120866084: asialoglycoprotein receptor 1-like [K10063]
  ASGR2 (120866083): asialoglycoprotein receptor 2 [K10064]
  TG (120879060): thyroglobulin [K10809]
  DUOX2 (120852935): dual oxidase 2 [K13411; EC 1.6.3.1, 1.11.1.-]
  DUOX1 (120852937): dual oxidase 1 [K13411; EC 1.6.3.1, 1.11.1.-]
  SLC5A5 (120864216): sodium/iodide cotransporter [K14385]
  SLC26A4 (120878188): pendrin [K14702]
  ALB (120861425): albumin [K16141]
  IYD (120862613): iodotyrosine deiodinase [K17231; EC 1.21.1.1]
  DUOXA2 (120852934): dual oxidase maturation factor 2 [K17232]
  PRKCB (120876193): protein kinase C beta type isoform X1 [K19662; EC 2.7.11.13]
  PRKCG (120871941): protein kinase C gamma type [K19663; EC 2.7.11.13]
  TTR (120881179): transthyretin [K20731]
  SERPINA7 (120881327): thyroxine-binding globulin [K20734]

This pathway is Thyroid hormone synthesis - Oryx dammah (scimitar-horned oryx).
KEGG pathway oda04918
Class: Organismal Systems > Endocrine system

Thyroid hormones triiodothyronine (T3) and thyroxine (T4) are essential for normal development, growth and metabolic homeostasis in all vertebrates, and synthesized in the thyroid gland. The functional unit of the thyroid gland is the follicle, delimited by a monolayer of thyrocytes. Polarized thyrocytes surround the follicular lumen; with their basal and apical surfaces facing the bloodstream and the lumen, respectively. To synthesize thyroid hormones, thyrocytes take up iodide at their basal side and concentrate it into the lumen. They also secrete in this lumen the specialized protein thyroglobulin (TG) which serves as a store for the hormones. In the follicular lumen oxidation of iodine, iodination of tyrosines (MIT, 3-monoiodotyrosine; DIT, 3,5-diiodotyrosine) and coupling of iodotyrosines takes place on tyrosine residues in TG, resulting in T3 and T4 synthesis. Iodinated TG is resorbed through the apical membrane and degraded to form T3/T4 in lysosomes; the T3/T4 is then secreted through the basal membrane.
